Organism: Phyllostachys edulis
Source: MapMan bin assignment (PLAZA 5.0)

Adenylate kinase (13):
PH02Gene12313 PH02Gene50920 PH02Gene32574 PH02Gene24622 PH02Gene30056 PH02Gene16139 PH02Gene00355 PH02Gene07407 PH02Gene49465 PH02Gene45761 PH02Gene20602 PH02Gene31541 PH02Gene20524

Guanylate kinase (3):
PH02Gene18108, PH02Gene43484, PH02Gene47879

MapMan bin: Nucleotide metabolism > purines > phosphotransfers
Identifier: 6.1.4
Parent bin: Nucleotide metabolism > purines
Child terms with annotated genes: Nucleotide metabolism > purines > phosphotransfers > adenylate kinase (13); Nucleotide metabolism > purines > phosphotransfers > guanylate kinase (3)
